Organism: Horticoccus luteus. Proteins placed by automatic annotation (unreviewed entries).

Sub-pathway: L-homocysteine from S-adenosyl-L-homocysteine
Step 1 of 1: adenosylhomocysteinase (EC 3.13.2.1). Genes: ahcY (K0B96_10025, A0A8F9XF39)
  S-adenosyl-L-homocysteine + H2O = L-homocysteine + adenosine [RHEA:21708]

Pathway: L-homocysteine biosynthesis (amino-acid biosynthesis) in Horticoccus luteus.
